Pathway: Thiamine metabolism - Halarchaeum sp. CBA1220
KEGG pathway halr00730
Organism: Halarchaeum sp. CBA1220 (Prokaryotes > Archaea > Methanobacteriota > Halarchaeum)
Derived from the reference map by orthology, which does not show that the pathway is active here.
Class: Metabolism > Metabolism of cofactors and vitamins

Thiamine salvage pathway, HMP/HET => TMP (module M00899, complete in this genome):
Step 1: 5-(2-Hydroxyethyl)-4-methylthiazole => 4-Methyl-5-(2-phosphooxyethyl)thiazole. ATP + 5-(2-Hydroxyethyl)-4-methylthiazole <=> ADP + 4-Methyl-5-(2-phosphooxyethyl)thiazole (R04448, EC 2.7.1.50). Catalysed by hydroxyethylthiazole kinase: thiM (EFA46_013120).
Step 2: New starting compound: 4-Amino-5-hydroxymethyl-2-methylpyrimidine => 4-Amino-2-methyl-5-(phosphooxymethyl)pyrimidine. ATP + 4-Amino-5-hydroxymethyl-2-methylpyrimidine <=> ADP + 4-Amino-2-methyl-5-(phosphooxymethyl)pyrimidine (R03471, EC 2.7.1.49). Catalysed by hydroxymethylpyrimidine kinase / phosphomethylpyrimidine kinase / thiamine-phosphate diphosphorylase: thiD (EFA46_013160).
Step 3: 4-Amino-2-methyl-5-(phosphooxymethyl)pyrimidine => 4-Amino-5-hydroxymethyl-2-methylpyrimidine diphosphate. ATP + 4-Amino-2-methyl-5-(phosphooxymethyl)pyrimidine <=> ADP + 4-Amino-5-hydroxymethyl-2-methylpyrimidine diphosphate (R04509, EC 2.7.4.7). Catalysed by hydroxymethylpyrimidine kinase / phosphomethylpyrimidine kinase / thiamine-phosphate diphosphorylase: thiD.
Step 4: 4-Amino-5-hydroxymethyl-2-methylpyrimidine diphosphate + 4-Methyl-5-(2-phosphooxyethyl)thiazole => Thiamin monophosphate. 4-Amino-5-hydroxymethyl-2-methylpyrimidine diphosphate + 4-Methyl-5-(2-phosphooxyethyl)thiazole <=> Diphosphate + Thiamin monophosphate (R03223, EC 2.5.1.3). Catalysed by thiamine-phosphate pyrophosphorylase: thiE (EFA46_013125); hydroxymethylpyrimidine kinase / phosphomethylpyrimidine kinase / thiamine-phosphate diphosphorylase: thiD.

Thiamine biosynthesis, archaea, AIR (+ NAD+) => TMP/TPP (module M00896, partly present):
Step 1: Glycine + NAD+ => ADP-5-ethyl-4-methylthiazole-2-carboxylate. NAD+ + Glycine + Hydrogen sulfide <=> Nicotinamide + ADP-5-ethyl-4-methylthiazole-2-carboxylate + 3 H2O (R12026, EC 2.4.2.59). Catalysed by sulfide-dependent adenosine diphosphate thiazole synthase: EFA46_011875.
Step 2: ADP-5-ethyl-4-methylthiazole-2-carboxylate => 2-(2-Carboxy-4-methylthiazol-5-yl)ethyl phosphate. Reaction R10711. No gene is listed for this step.
Step 3: New starting compound: Aminoimidazole ribotide => 4-Amino-2-methyl-5-(phosphooxymethyl)pyrimidine. Reaction R03472. No gene is listed for this step.
Step 4: 4-Amino-2-methyl-5-(phosphooxymethyl)pyrimidine => 4-Amino-5-hydroxymethyl-2-methylpyrimidine diphosphate. Reaction R04509 (thiD), as in step 3 of module M00899.
Step 5: 4-Amino-5-hydroxymethyl-2-methylpyrimidine diphosphate + 2-(2-Carboxy-4-methylthiazol-5-yl)ethyl phosphate => Thiamin monophosphate. 4-Amino-5-hydroxymethyl-2-methylpyrimidine diphosphate + 2-(2-Carboxy-4-methylthiazol-5-yl)ethyl phosphate <=> Thiamin monophosphate + Diphosphate + CO2 (R10712, EC 2.5.1.3). Catalysed by thiamine-phosphate pyrophosphorylase: thiE; hydroxymethylpyrimidine kinase / phosphomethylpyrimidine kinase / thiamine-phosphate diphosphorylase: thiD.
Step 6: Thiamin monophosphate => Thiamin diphosphate. ATP + Thiamin monophosphate <=> ADP + Thiamin diphosphate (R00617, EC 2.7.4.16). Catalysed by thiamine-monophosphate kinase: thiL (EFA46_002435).

Further reactions:
Adenylyl-[sulfur-carrier protein] => Thiocarboxy-[sulfur-carrier protein]. [Enzyme]-S-sulfanylcysteine + Adenylyl-[sulfur-carrier protein] + Reduced acceptor <=> AMP + Thiocarboxy-[sulfur-carrier protein] + [Enzyme]-cysteine + Acceptor (R07461, EC 2.8.1.4). Catalysed by tRNA uracil 4-sulfurtransferase: EFA46_000050.
Thiamin diphosphate => Thiamin triphosphate. Thiamin diphosphate + ADP <=> Thiamin triphosphate + AMP (R11319, EC 2.7.4.3). Catalysed by adenylate kinase: EFA46_001325.
Thiamine => 4-Amino-5-hydroxymethyl-2-methylpyrimidine + 5-(2-Hydroxyethyl)-4-methylthiazole. Thiamine + H2O <=> 4-Amino-5-hydroxymethyl-2-methylpyrimidine + 5-(2-Hydroxyethyl)-4-methylthiazole + H+ (R02133, EC 3.5.99.2). Catalysed by thiaminase (transcriptional activator TenA): EFA46_011220, tenA (EFA46_011225).
4-Amino-5-aminomethyl-2-methylpyrimidine => 4-Amino-5-hydroxymethyl-2-methylpyrimidine. 4-Amino-5-aminomethyl-2-methylpyrimidine + H2O <=> 4-Amino-5-hydroxymethyl-2-methylpyrimidine + Ammonia (R09993, EC 3.5.99.2). Catalysed by thiaminase (transcriptional activator TenA): EFA46_011220, tenA.

Modules complete in this genome:
Thiamine salvage pathway, HMP/HET => TMP (M00899)
